tRNA charging

Organism: Populus trichocarpa
Source: PoplarCyc Gramene table (computationally predicted pathway/genome database)
The source copy stores no step order; order and directions below are inferred from shared metabolites.

Reactions in order:
1. initiator tRNAMet + L-methionine + ATP => an L-methionyl-[initiator tRNAMet] + diphosphate + AMP (EC 6.1.1.10; RXN-16165)
   no enzyme is linked to this step in the database
2. a tRNAGly + glycine + ATP => a glycyl-[tRNAGly] + diphosphate + AMP (EC 6.1.1.14; GLYCINE--TRNA-LIGASE-RXN)
   enzyme: glycine-tRNA ligase, encoded by GDPS-53171, GDPS-47746, GDPS-51010
3. a tRNAHis + L-histidine + ATP => an L-histidyl-[tRNAHis] + diphosphate + AMP (EC 6.1.1.21; HISTIDINE--TRNA-LIGASE-RXN)
   enzyme: histidine-tRNA ligase, encoded by GDPS-50254, GDPS-51310, GDPS-52287
4. a tRNALys + L-lysine + ATP => an L-lysyl-[tRNALys] + diphosphate + AMP (EC 6.1.1.6; LYSINE--TRNA-LIGASE-RXN)
   enzyme: lysine-tRNA ligase, encoded by GDPS-48023, GDPS-53955, GDPS-49944, GDPS-53954, GDPS-51004
5. elongator tRNAMet + L-methionine + ATP => an L-methionyl-[elongator tRNAMet] + diphosphate + AMP (EC 6.1.1.10; METHIONINE--TRNA-LIGASE-RXN)
   enzyme: methionine-tRNA ligase, encoded by GDPS-46458, GDPS-48083, GDPS-46661
6. a tRNAPhe + L-phenylalanine + ATP => an L-phenylalanyl-[tRNAPhe] + diphosphate + AMP (EC 6.1.1.20; PHENYLALANINE--TRNA-LIGASE-RXN)
   enzyme: phenylalanine-tRNA ligase, encoded by GDPS-48887, GDPS-53402, GDPS-52676, GDPS-46906, GDPS-53926, GDPS-48136, GDPS-48317, GDPS-48137
7. a tRNAPro + L-proline + ATP => an L-prolyl-[tRNAPro] + diphosphate + AMP (EC 6.1.1.15; PROLINE--TRNA-LIGASE-RXN)
   enzyme: proline-tRNA ligase, encoded by GDPS-46426, GDPS-48985, GDPS-46005, GDPS-46429, GDPS-49366
8. a tRNAser + L-serine + ATP => an L-seryl-[tRNAser] + diphosphate + AMP (EC 6.1.1.11; SERINE--TRNA-LIGASE-RXN)
   enzyme: serine-tRNA ligase, encoded by GDPS-53186, GDPS-48839, GDPS-51104, GDPS-51757
9. a tRNAThr + L-threonine + ATP => an L-threonyl-[tRNAThr] + diphosphate + AMP (EC 6.1.1.3; THREONINE--TRNA-LIGASE-RXN)
   enzyme: threonine-tRNA ligase, encoded by GDPS-45964, GDPS-52833, GDPS-47715
10. a tRNATrp + L-tryptophan + ATP => AMP + diphosphate + an L-tryptophanyl-[tRNATrp] (EC 6.1.1.2; TRYPTOPHAN--TRNA-LIGASE-RXN)
   enzyme: tryptophan-tRNA ligase, encoded by GDPS-48076, GDPS-47940, GDPS-51753
11. a tRNATyr + L-tyrosine + ATP => an L-tyrosyl-[tRNATyr] + diphosphate + AMP (EC 6.1.1.1; TYROSINE--TRNA-LIGASE-RXN)
   enzyme: tyrosine-tRNA ligase, encoded by GDPS-51597, GDPS-46465, GDPS-49077, GDPS-47344
12. tRNAasp + L-aspartate + ATP => an L-aspartyl-[tRNAasp] + diphosphate + AMP (EC 6.1.1.23, 6.1.1.12; ASPARTATE--TRNA-LIGASE-RXN)
   enzyme: aspartate-tRNA ligase, encoded by GDPS-48490, GDPS-47699, GDPS-48489, GDPS-46830
13. tRNAAsn + L-asparagine + ATP => an L-asparaginyl-[tRNAAsn] + diphosphate + AMP (EC 6.1.1.22; ASPARAGINE--TRNA-LIGASE-RXN)
   enzyme: asparagine-tRNA ligase, encoded by GDPS-51251, GDPS-50782, GDPS-48406, GDPS-51370, GDPS-45918
14. a tRNAAla + L-alanine + ATP => an L-alanyl-[tRNAAla] + diphosphate + AMP (EC 6.1.1.7; ALANINE--TRNA-LIGASE-RXN)
   enzyme: alanine-tRNA ligase, encoded by GDPS-51092, GDPS-48099, GDPS-46490, GDPS-52002
15. a tRNAVal + L-valine + ATP => an L-valyl-[tRNAVal] + diphosphate + AMP (EC 6.1.1.9; VALINE--TRNA-LIGASE-RXN)
   enzyme: valine-tRNA ligase, encoded by GDPS-53217, GDPS-46955, GDPS-47638, GDPS-45509, GDPS-46983
16. a tRNALeu + L-leucine + ATP => an L-leucyl-[tRNALeu] + diphosphate + AMP (EC 6.1.1.4; LEUCINE--TRNA-LIGASE-RXN)
   enzyme: leucine-tRNA ligase, encoded by GDPS-45850, GDPS-54033, GDPS-46790
17. a tRNAIle + L-isoleucine + ATP => an L-isoleucyl-[tRNAIle] + diphosphate + AMP (EC 6.1.1.5; ISOLEUCINE--TRNA-LIGASE-RXN)
   enzyme: isoleucine-tRNA ligase, encoded by GDPS-50523, GDPS-48501, GDPS-46327, GDPS-50525, GDPS-53859
18. a tRNAglu + L-glutamate + ATP => an L-glutamyl-[tRNAGlu] + diphosphate + AMP (EC 6.1.1.17; GLURS-RXN)
   enzyme: glutamate-tRNA ligase, encoded by GDPS-46082, GDPS-50657, GDPS-49394
19. a tRNAGln + L-glutamine + ATP => an L-glutaminyl-[tRNAGln] + diphosphate + AMP (EC 6.1.1.18; GLUTAMINE--TRNA-LIGASE-RXN)
   enzyme: glutamine-tRNA ligase, encoded by GDPS-48192, GDPS-48190, GDPS-51617
20. a tRNACys + L-cysteine + ATP => an L-cysteinyl-[tRNACys] + diphosphate + AMP (EC 6.1.1.16; CYSTEINE--TRNA-LIGASE-RXN)
   enzyme: cysteine-tRNA ligase, encoded by GDPS-52165, GDPS-53259, GDPS-47153
21. a tRNAArg + L-arginine + ATP => an L-arginyl-[tRNAArg] + diphosphate + AMP (EC 6.1.1.19; ARGININE--TRNA-LIGASE-RXN)
   enzyme: arginine-tRNA ligase, encoded by GDPS-52198

Genes (77): GDPS-53171, GDPS-47746, GDPS-51010, GDPS-50254, GDPS-51310, GDPS-52287, GDPS-48023, GDPS-53955, GDPS-49944, GDPS-53954, GDPS-51004, GDPS-46458, GDPS-48083, GDPS-46661, GDPS-48887, GDPS-53402, GDPS-52676, GDPS-46906, GDPS-53926, GDPS-48136, GDPS-48317, GDPS-48137, GDPS-46426, GDPS-48985, GDPS-46005, GDPS-46429, GDPS-49366, GDPS-53186, GDPS-48839, GDPS-51104, GDPS-51757, GDPS-45964, GDPS-52833, GDPS-47715, GDPS-48076, GDPS-47940, GDPS-51753, GDPS-51597, GDPS-46465, GDPS-49077, GDPS-47344, GDPS-48490, GDPS-47699, GDPS-48489, GDPS-46830, GDPS-51251, GDPS-50782, GDPS-48406, GDPS-51370, GDPS-45918, GDPS-51092, GDPS-48099, GDPS-46490, GDPS-52002, GDPS-53217, GDPS-46955, GDPS-47638, GDPS-45509, GDPS-46983, GDPS-45850, GDPS-54033, GDPS-46790, GDPS-50523, GDPS-48501, GDPS-46327, GDPS-50525, GDPS-53859, GDPS-46082, GDPS-50657, GDPS-49394, GDPS-48192, GDPS-48190, GDPS-51617, GDPS-52165, GDPS-53259, GDPS-47153, GDPS-52198

Identifier: TRNA-CHARGING-PWY
Pathway class: Metabolic Clusters; Aminoacyl-tRNA Charging
Evidence in the reference record: experimental

Summary (from the reference record of this pathway):
This pathway groups together all Escherichia coli tRNA charging reactions.
